MapMan bin: DNA damage response > nucleotide excision repair (NER) > DNA repair endonuclease (XPG)
Species: Avicennia marina
Database: MapMan bin assignment (PLAZA 5.0)
Identifier: 14.6.5
Parent bin: DNA damage response > nucleotide excision repair (NER)

Genes assigned to this bin (1):
- MSTRG.3182
